One subsystem of AGORA2 Shuttleworthia satelles DSM 14600, a genome-scale metabolic model of Shuttleworthia satelles DSM 14600, version 2.01: 3 reactions and 3 genes.

1. Alanyl Aminopeptidase (Cys-Gly), EC 3.4.11.1, 3.4.11.2, 3.4.11.23, 3.4.13.-, 3.4.13.18
   L-cysteinylglycine + H2O -> L-cysteine + Glycine  (cytosol)
   Genes: GCWU000342_RS07310 or GCWU000342_RS01915
   Rhea 28786; KEGG R00899; MetaNetX MNXR95828

2. Gamma-Glutamylcysteine Synthetase, EC 6.3.2.2
   ATP + L-cysteine + L-glutamate -> ADP + gamma-L-Glutamyl-L-cysteine + H+ + phosphate  (cytosol)
   Genes: GCWU000342_RS07980
   Rhea 13288; KEGG R00894; MetaNetX MNXR100074

3. Gamma-glutamyltransferase, EC 2.3.2.2
   L-cysteinylglycine + L-glutamate -> Reduced glutathione + H2O  (cytosol)
   MetaNetX MNXR31648

Genes: GCWU000342_RS07310, GCWU000342_RS01915, GCWU000342_RS07980

Subsystem: Glutathione metabolism